Predicted complex ANKRD13C-DT-CTIF-DDX19A-DDX25 and others
Organism: Homo sapiens
Complex Portal accession: CPX-16833

Components:
MIF4GD (MIF4G domain-containing protein, UniProt A9UHW6)
CTIF (CBP80/20-dependent translation initiation factor, UniProt O43310)
DDX19A (ATP-dependent RNA helicase DDX19A, UniProt Q9NUU7)
DDX25 (ATP-dependent RNA helicase DDX25, UniProt Q9UHL0)
ANKRD13C-DT (Putative uncharacterized protein ANKRD13C-DT, UniProt Q9XRX5)

hu.MAP: huMAP3_14521.1
Evidence: machine learning method evidence used in automatic assertion (ECO:0008004)